Organism: Cytobacillus depressus. Proteins placed by automatic annotation (unreviewed entries).

Member: molybdopterin molybdotransferase (EC 2.10.1.1). Genes: F7731_06075 (A0A6L3V9X1)
  adenylyl-molybdopterin + molybdate = Mo-molybdopterin + AMP + H(+) [RHEA:35047]
Member: GTP 3',8-cyclase (EC 4.1.99.22). Genes: moaA (F7731_06065, A0A6L3V8G4)
  GTP + AH2 + S-adenosyl-L-methionine = (8S)-3',8-cyclo-7,8-dihydroguanosine 5'-triphosphate + 5'-deoxyadenosine + L-methionine + A + H(+) [RHEA:49576]
Member: cyclic pyranopterin monophosphate synthase (EC 4.6.1.17). Genes: moaC (F7731_22495, A0A6L3UYF3)
  (8S)-3',8-cyclo-7,8-dihydroguanosine 5'-triphosphate = cyclic pyranopterin phosphate + diphosphate [RHEA:49580]
Other members. Genes: moaD (F7731_16540, A0A6L3V8C0), F7731_04590 (A0A6L3VCP2)

Pathway: molybdopterin biosynthesis (cofactor biosynthesis) in Cytobacillus depressus.
